Fatty acid degradation - Xenorhabdus doucetiae
KEGG pathway xdo00071
Organism: Xenorhabdus doucetiae (Prokaryotes > Bacteria > Enterobacteria > Xenorhabdus)
The steps and any description are KEGG's general ones. This genome's genes are matched to them by orthology.
Class: Metabolism > Lipid metabolism

## beta-Oxidation (module M00087, complete in this genome)
1) Palmitoyl-CoA => trans-Hexadec-2-enoyl-CoA. Palmitoyl-CoA + FAD <=> trans-Hexadec-2-enoyl-CoA + FADH2 (R01279, EC 1.3.99.-). Catalysed by acyl-CoA dehydrogenase: fadE (XDD1_1166).
2) trans-Hexadec-2-enoyl-CoA <=> (S)-3-Hydroxyhexadecanoyl-CoA. (S)-3-Hydroxyhexadecanoyl-CoA <=> trans-Hexadec-2-enoyl-CoA + H2O (R04738, EC 4.2.1.17). Catalysed by enoyl-CoA hydratase: paaF (XDD1_3923); 3-hydroxyacyl-CoA dehydrogenase / enoyl-CoA hydratase / 3-hydroxybutyryl-CoA epimerase: fadJ (XDD1_2622); 3-hydroxyacyl-CoA dehydrogenase / enoyl-CoA hydratase / 3-hydroxybutyryl-CoA epimerase / enoyl-CoA isomerase: fadB (XDD1_3188).
3) (S)-3-Hydroxyhexadecanoyl-CoA <=> 3-Oxopalmitoyl-CoA. (S)-3-Hydroxyhexadecanoyl-CoA + NAD+ <=> 3-Oxopalmitoyl-CoA + NADH + H+ (R04737, EC 1.1.1.35). Catalysed by 3-hydroxyacyl-CoA dehydrogenase / enoyl-CoA hydratase / 3-hydroxybutyryl-CoA epimerase: fadJ; 3-hydroxyacyl-CoA dehydrogenase / enoyl-CoA hydratase / 3-hydroxybutyryl-CoA epimerase / enoyl-CoA isomerase: fadB.
4) 3-Oxopalmitoyl-CoA <=> Tetradecanoyl-CoA + Acetyl-CoA. Tetradecanoyl-CoA + Acetyl-CoA <=> CoA + 3-Oxopalmitoyl-CoA (R03991, EC 2.3.1.16). Catalysed by acetyl-CoA acyltransferase: fadI (XDD1_2621), fadA (XDD1_3189).
5) Tetradecanoyl-CoA => trans-Tetradec-2-enoyl-CoA. Tetradecanoyl-CoA + FAD <=> trans-Tetradec-2-enoyl-CoA + FADH2 (R03990, EC 1.3.99.-). Catalysed by acyl-CoA dehydrogenase: fadE.
6) trans-Tetradec-2-enoyl-CoA <=> (S)-3-Hydroxytetradecanoyl-CoA. (S)-3-Hydroxytetradecanoyl-CoA <=> trans-Tetradec-2-enoyl-CoA + H2O (R04740, EC 4.2.1.17). Catalysed by enoyl-CoA hydratase: paaF; 3-hydroxyacyl-CoA dehydrogenase / enoyl-CoA hydratase / 3-hydroxybutyryl-CoA epimerase: fadJ; 3-hydroxyacyl-CoA dehydrogenase / enoyl-CoA hydratase / 3-hydroxybutyryl-CoA epimerase / enoyl-CoA isomerase: fadB.
7) (S)-3-Hydroxytetradecanoyl-CoA <=> 3-Oxotetradecanoyl-CoA. (S)-3-Hydroxytetradecanoyl-CoA + NAD+ <=> 3-Oxotetradecanoyl-CoA + NADH (R04739, EC 1.1.1.35). Catalysed by 3-hydroxyacyl-CoA dehydrogenase / enoyl-CoA hydratase / 3-hydroxybutyryl-CoA epimerase: fadJ; 3-hydroxyacyl-CoA dehydrogenase / enoyl-CoA hydratase / 3-hydroxybutyryl-CoA epimerase / enoyl-CoA isomerase: fadB.
8) 3-Oxotetradecanoyl-CoA <=> Lauroyl-CoA + Acetyl-CoA. Lauroyl-CoA + Acetyl-CoA <=> CoA + 3-Oxotetradecanoyl-CoA (R03858, EC 2.3.1.16). Catalysed by acetyl-CoA acyltransferase: fadI, fadA.
9) Lauroyl-CoA => 2-trans-Dodecenoyl-CoA. Lauroyl-CoA + FAD <=> 2-trans-Dodecenoyl-CoA + FADH2 (R03857, EC 1.3.99.-). Catalysed by acyl-CoA dehydrogenase: fadE.
10) 2-trans-Dodecenoyl-CoA <=> (S)-3-Hydroxydodecanoyl-CoA. (S)-3-Hydroxydodecanoyl-CoA <=> 2-trans-Dodecenoyl-CoA + H2O (R04170, EC 4.2.1.17). Catalysed by enoyl-CoA hydratase: paaF; 3-hydroxyacyl-CoA dehydrogenase / enoyl-CoA hydratase / 3-hydroxybutyryl-CoA epimerase: fadJ; 3-hydroxyacyl-CoA dehydrogenase / enoyl-CoA hydratase / 3-hydroxybutyryl-CoA epimerase / enoyl-CoA isomerase: fadB.
11) (S)-3-Hydroxydodecanoyl-CoA <=> 3-Oxododecanoyl-CoA. (S)-3-Hydroxydodecanoyl-CoA + NAD+ <=> 3-Oxododecanoyl-CoA + NADH + H+ (R04741, EC 1.1.1.35). Catalysed by 3-hydroxyacyl-CoA dehydrogenase / enoyl-CoA hydratase / 3-hydroxybutyryl-CoA epimerase: fadJ; 3-hydroxyacyl-CoA dehydrogenase / enoyl-CoA hydratase / 3-hydroxybutyryl-CoA epimerase / enoyl-CoA isomerase: fadB.
12) 3-Oxododecanoyl-CoA <=> Decanoyl-CoA + Acetyl-CoA. Decanoyl-CoA + Acetyl-CoA <=> CoA + 3-Oxododecanoyl-CoA (R04742, EC 2.3.1.16). Catalysed by acetyl-CoA acyltransferase: fadI, fadA.
13) Decanoyl-CoA => trans-Dec-2-enoyl-CoA. Decanoyl-CoA + FAD <=> trans-Dec-2-enoyl-CoA + FADH2 (R04754, EC 1.3.99.-). Catalysed by acyl-CoA dehydrogenase: fadE.
14) trans-Dec-2-enoyl-CoA <=> (S)-Hydroxydecanoyl-CoA. (S)-Hydroxydecanoyl-CoA <=> trans-Dec-2-enoyl-CoA + H2O (R04744, EC 4.2.1.17). Catalysed by enoyl-CoA hydratase: paaF; 3-hydroxyacyl-CoA dehydrogenase / enoyl-CoA hydratase / 3-hydroxybutyryl-CoA epimerase: fadJ; 3-hydroxyacyl-CoA dehydrogenase / enoyl-CoA hydratase / 3-hydroxybutyryl-CoA epimerase / enoyl-CoA isomerase: fadB.
15) (S)-Hydroxydecanoyl-CoA <=> 3-Oxodecanoyl-CoA. Reaction R04743. No gene is listed for this step.
16) 3-Oxodecanoyl-CoA <=> Octanoyl-CoA + Acetyl-CoA. Octanoyl-CoA + Acetyl-CoA <=> CoA + 3-Oxodecanoyl-CoA (R03778, EC 2.3.1.16). Catalysed by acetyl-CoA acyltransferase: fadI, fadA.
17) Octanoyl-CoA => trans-Oct-2-enoyl-CoA. Octanoyl-CoA + FAD <=> trans-Oct-2-enoyl-CoA + FADH2 (R03777, EC 1.3.99.-). Catalysed by acyl-CoA dehydrogenase: fadE.
18) trans-Oct-2-enoyl-CoA <=> (S)-3-Hydroxyoctanoyl-CoA. (S)-3-Hydroxyoctanoyl-CoA <=> trans-Oct-2-enoyl-CoA + H2O (R04746, EC 4.2.1.17). Catalysed by enoyl-CoA hydratase: paaF; 3-hydroxyacyl-CoA dehydrogenase / enoyl-CoA hydratase / 3-hydroxybutyryl-CoA epimerase: fadJ; 3-hydroxyacyl-CoA dehydrogenase / enoyl-CoA hydratase / 3-hydroxybutyryl-CoA epimerase / enoyl-CoA isomerase: fadB.
19) (S)-3-Hydroxyoctanoyl-CoA <=> 3-Oxooctanoyl-CoA. (S)-3-Hydroxyoctanoyl-CoA + NAD+ <=> 3-Oxooctanoyl-CoA + NADH + H+ (R04745, EC 1.1.1.35). Catalysed by 3-hydroxyacyl-CoA dehydrogenase / enoyl-CoA hydratase / 3-hydroxybutyryl-CoA epimerase: fadJ; 3-hydroxyacyl-CoA dehydrogenase / enoyl-CoA hydratase / 3-hydroxybutyryl-CoA epimerase / enoyl-CoA isomerase: fadB.
20) 3-Oxooctanoyl-CoA <=> Hexanoyl-CoA + Acetyl-CoA. Hexanoyl-CoA + Acetyl-CoA <=> CoA + 3-Oxooctanoyl-CoA (R04747, EC 2.3.1.16). Catalysed by acetyl-CoA acyltransferase: fadI, fadA.
21) Hexanoyl-CoA => trans-Hex-2-enoyl-CoA. Hexanoyl-CoA + FAD <=> trans-Hex-2-enoyl-CoA + FADH2 (R04751, EC 1.3.99.-). Catalysed by acyl-CoA dehydrogenase: fadE.
22) trans-Hex-2-enoyl-CoA <=> (S)-Hydroxyhexanoyl-CoA. (S)-Hydroxyhexanoyl-CoA <=> trans-Hex-2-enoyl-CoA + H2O (R04749, EC 4.2.1.17). Catalysed by enoyl-CoA hydratase: paaF; 3-hydroxyacyl-CoA dehydrogenase / enoyl-CoA hydratase / 3-hydroxybutyryl-CoA epimerase: fadJ; 3-hydroxyacyl-CoA dehydrogenase / enoyl-CoA hydratase / 3-hydroxybutyryl-CoA epimerase / enoyl-CoA isomerase: fadB.
23) (S)-Hydroxyhexanoyl-CoA <=> 3-Oxohexanoyl-CoA. (S)-Hydroxyhexanoyl-CoA + NAD+ <=> 3-Oxohexanoyl-CoA + NADH + H+ (R04748, EC 1.1.1.35). Catalysed by 3-hydroxyacyl-CoA dehydrogenase / enoyl-CoA hydratase / 3-hydroxybutyryl-CoA epimerase: fadJ; 3-hydroxyacyl-CoA dehydrogenase / enoyl-CoA hydratase / 3-hydroxybutyryl-CoA epimerase / enoyl-CoA isomerase: fadB.
24) 3-Oxohexanoyl-CoA <=> Butanoyl-CoA + Acetyl-CoA. Acetyl-CoA + Butanoyl-CoA <=> CoA + 3-Oxohexanoyl-CoA (R01177, EC 2.3.1.16). Catalysed by acetyl-CoA acyltransferase: fadI, fadA.
25) Butanoyl-CoA => Crotonoyl-CoA. Butanoyl-CoA + FAD <=> FADH2 + Crotonoyl-CoA (R01175, EC 1.3.99.-). Catalysed by acyl-CoA dehydrogenase: fadE.
26) Crotonoyl-CoA <=> (S)-3-Hydroxybutanoyl-CoA. (S)-3-Hydroxybutanoyl-CoA <=> Crotonoyl-CoA + H2O (R03026, EC 4.2.1.17). Catalysed by enoyl-CoA hydratase: paaF; 3-hydroxyacyl-CoA dehydrogenase / enoyl-CoA hydratase / 3-hydroxybutyryl-CoA epimerase: fadJ; 3-hydroxyacyl-CoA dehydrogenase / enoyl-CoA hydratase / 3-hydroxybutyryl-CoA epimerase / enoyl-CoA isomerase: fadB.
27) (S)-3-Hydroxybutanoyl-CoA <=> Acetoacetyl-CoA. (S)-3-Hydroxybutanoyl-CoA + NAD+ <=> Acetoacetyl-CoA + NADH + H+ (R01975, EC 1.1.1.35). Catalysed by 3-hydroxyacyl-CoA dehydrogenase / enoyl-CoA hydratase / 3-hydroxybutyryl-CoA epimerase: fadJ; 3-hydroxyacyl-CoA dehydrogenase / enoyl-CoA hydratase / 3-hydroxybutyryl-CoA epimerase / enoyl-CoA isomerase: fadB.
28) Acetoacetyl-CoA <=> Acetyl-CoA. 2 Acetyl-CoA <=> CoA + Acetoacetyl-CoA (R00238, EC 2.3.1.16). Catalysed by acetyl-CoA acyltransferase: fadI, fadA.

## Further reactions
  Hexadecanoic acid <=> Palmitoyl-CoA. ATP + Hexadecanoic acid + CoA <=> AMP + Palmitoyl-CoA + Diphosphate (R01280, EC 6.2.1.3). Catalysed by long-chain-fatty-acid---CoA ligase: fadD (XDD1_2084), XDD1_3031.
  (S)-3-Hydroxybutanoyl-CoA <=> (R)-3-Hydroxybutanoyl-CoA (R03276, EC 5.1.2.3). Catalysed by 3-hydroxyacyl-CoA dehydrogenase / enoyl-CoA hydratase / 3-hydroxybutyryl-CoA epimerase: fadJ; 3-hydroxyacyl-CoA dehydrogenase / enoyl-CoA hydratase / 3-hydroxybutyryl-CoA epimerase / enoyl-CoA isomerase: fadB.
  Acyl-carrier protein + Long-chain fatty acid <=> Long-chain acyl-[acyl-carrier protein]. ATP + Long-chain fatty acid + Acyl-carrier protein <=> AMP + Diphosphate + Long-chain acyl-[acyl-carrier protein] (R01406, EC 6.2.1.20). Catalysed by acyl-[acyl-carrier-protein]-phospholipid O-acyltransferase / long-chain-fatty-acid--[acyl-carrier-protein] ligase: aas (XDD1_1195).
  cis,cis-3,6-Dodecadienoyl-CoA <=> trans,cis-Lauro-2,6-dienoyl-CoA (R04756, EC 5.3.3.8). Catalysed by 3-hydroxyacyl-CoA dehydrogenase / enoyl-CoA hydratase / 3-hydroxybutyryl-CoA epimerase / enoyl-CoA isomerase: fadB.
  Primary alcohol <=> Aldehyde. Primary alcohol + NAD+ <=> Aldehyde + NADH + H+ (R00623, EC 1.1.1.1). Catalysed by S-(hydroxymethyl)glutathione dehydrogenase / alcohol dehydrogenase: frmA (XDD1_2291); acetaldehyde dehydrogenase / alcohol dehydrogenase: adhE (XDD1_2236); alcohol dehydrogenase: yiaY (XDD1_1520).
  Aldehyde <=> Fatty acid. Aldehyde + NAD+ + H2O <=> Fatty acid + NADH + H+ (R00631, EC 1.2.1.3). Catalysed by aldehyde dehydrogenase (NAD+): aldA (XDD1_3133).

## Modules complete in this genome
  beta-Oxidation, acyl-CoA synthesis (M00086)
  beta-Oxidation (M00087)
